Organism: Paracoccus lichenicola. Proteins placed by automatic annotation (unreviewed entries).

Member: molybdopterin synthase (EC 2.8.1.12). Genes: GIY56_06425 (A0A6L6HL80)
  2 [molybdopterin-synthase sulfur-carrier protein]-C-terminal-Gly-aminoethanethioate + cyclic pyranopterin phosphate + H2O = molybdopterin + 2 [molybdopterin-synthase sulfur-carrier protein]-C-terminal Gly-Gly + 2 H(+) [RHEA:26333]
Member: molybdopterin molybdotransferase (EC 2.10.1.1). Genes: GIY56_03840 (A0A6L6HJP8)
  adenylyl-molybdopterin + molybdate = Mo-molybdopterin + AMP + H(+) [RHEA:35047]
Member: GTP 3',8-cyclase (EC 4.1.99.22). Genes: moaA (GIY56_14055, A0A6L6HVS6)
  GTP + AH2 + S-adenosyl-L-methionine = (8S)-3',8-cyclo-7,8-dihydroguanosine 5'-triphosphate + 5'-deoxyadenosine + L-methionine + A + H(+) [RHEA:49576]
Member: cyclic pyranopterin monophosphate synthase (EC 4.6.1.17). Genes: moaC (GIY56_03835, A0A6L6HJW5)
  (8S)-3',8-cyclo-7,8-dihydroguanosine 5'-triphosphate = cyclic pyranopterin phosphate + diphosphate [RHEA:49580]

Pathway: molybdopterin biosynthesis (cofactor biosynthesis) in Paracoccus lichenicola.
